EMBL GEMs Methyloprofundus sedimenti WF1: Transport, extracellular
Organism: Methyloprofundus sedimenti WF1
19 reactions and 11 genes.
The model file names no subsystems; reactions are grouped by the subsystem or pathway that their identifiers have in BiGG, VMH, KEGG or MetaCyc, so a group may be only a fragment of its pathway.

- Acetaldehyde [extracellular space] <-> Acetaldehyde [cytosol]. Acetaldehyde reversible transport, spontaneous (no gene).
- L-Alanine [extracellular space] + Sodium [extracellular space] -> L-Alanine [cytosol] + Sodium [cytosol]. Alanine-Sodium symporter, encoded by WP_080522350.1.
- Benzoate [extracellular space] <-> Benzoate [cytosol]. Benzoate transport (diffusion), spontaneous (no gene).
- Choline [extracellular space] + H+ [extracellular space] <-> Choline [cytosol] + H+ [cytosol]. Choline transport via proton symport, no gene assigned.
- CO2 [extracellular space] <-> CO2 [cytosol]. CO2 transporter via diffusion, spontaneous (no gene).
- D-Glyceraldehyde [extracellular space] <-> D-Glyceraldehyde [cytosol]. Glyceraldehyde facilitated diffusion, no gene assigned.
- H2O [extracellular space] <-> H2O [cytosol]. H2O transport via diffusion, spontaneous (no gene).
- Hydrogen sulfide [extracellular space] <-> Hydrogen sulfide [cytosol]. H2St, spontaneous (no gene).
- H+ [extracellular space] + Potassium [extracellular space] -> H+ [cytosol] + Potassium [cytosol]. Potassium reversible transport  via proton symport, encoded by WP_080521196.1 or WP_080522381.1 or WP_080524004.1 or (WP_080524003.1 and WP_080524004.1).
- H+ [extracellular space] + L-Lactate [extracellular space] <-> H+ [cytosol] + L-Lactate [cytosol]. L lactate reversible transport via proton symport, no gene assigned.
- Ammonium [extracellular space] <-> Ammonium [cytosol]. Ammonia reversible transport, encoded by WP_080523122.1 (can also be spontaneous).
- Nitric oxide [extracellular space] <-> Nitric oxide [cytosol]. NO transport (diffusion), no gene assigned.
- O2 [extracellular space] <-> O2 [cytosol]. O2 transport  diffusion, spontaneous (no gene).
- H+ [extracellular space] + Phosphate [extracellular space] <-> H+ [cytosol] + Phosphate [cytosol]. Phosphate reversible transport via symport, encoded by WP_080521928.1 or WP_080523322.1.
- H+ [extracellular space] + L-Proline [extracellular space] <-> H+ [cytosol] + L-Proline [cytosol]. L proline reversible transport via proton symport, encoded by WP_080521236.1.
- Sodium [extracellular space] + L-Proline [extracellular space] -> Sodium [cytosol] + L-Proline [cytosol]. Na+/Proline-L symporter, encoded by WP_080521236.1.
- Spermidine [cytosol] + H+ [extracellular space] -> H+ [cytosol] + Spermidine [extracellular space]. Spermidine transport out via proton antiport, encoded by WP_080521925.1.
- H+ [extracellular space] + Succinate [extracellular space] <-> H+ [cytosol] + Succinate [cytosol]. Succinate transport via proton symport, encoded by WP_080523884.1.
- H+ [extracellular space] + Xanthosine [extracellular space] <-> H+ [cytosol] + Xanthosine [cytosol]. Xanthosine transport in via proton symport, no gene assigned.